L-tryptophan biosynthesis in Nocardia cyriacigeorgica GUH-2

Class: Amino-acid biosynthesis. Proteins placed by automatic annotation (unreviewed entries).

Sub-pathway: L-tryptophan from chorismate
Step 1 of 5: anthranilate synthase (EC 4.1.3.27). Genes: trpE (NOCYR_2018, H6QZ49)
  chorismate + L-glutamine = anthranilate + pyruvate + L-glutamate + H(+) [RHEA:21732]
Step 2 of 5: anthranilate phosphoribosyltransferase (EC 2.4.2.18). Genes: trpD (NOCYR_1841, H6RCY3)
  N-(5-phospho-beta-D-ribosyl)anthranilate + diphosphate = 5-phospho-alpha-D-ribose 1-diphosphate + anthranilate [RHEA:11768]
Step 4 of 5: indole-3-glycerol-phosphate synthase (EC 4.1.1.48). Genes: trpC (NOCYR_2020, H6QZ51)
  1-(2-carboxyphenylamino)-1-deoxy-D-ribulose 5-phosphate + H(+) = (1S,2R)-1-C-(indol-3-yl)glycerol 3-phosphate + CO2 + H2O [RHEA:23476]
Step 5 of 5: tryptophan synthase (EC 4.2.1.20). Genes: trpB (NOCYR_2021, H6QZ52), trpA (NOCYR_2022, H6QZ53), trpB (NOCYR_3535, H6R1B9)
  (1S,2R)-1-C-(indol-3-yl)glycerol 3-phosphate + L-serine = D-glyceraldehyde 3-phosphate + L-tryptophan + H2O [RHEA:10532]
